Protoporphyrin-IX biosynthesis in Kutzneria viridogrisea DSM 43870

Class: Porphyrin-containing compound metabolism. Proteins placed by automatic annotation (unreviewed entries).

Sub-pathway: 5-aminolevulinate from L-glutamyl-tRNA(Glu)
Step 1 of 2: glutamyl-tRNA reductase (EC 1.2.1.70). Genes: hemA (KALB_8349, W5WLR4)
  (S)-4-amino-5-oxopentanoate + tRNA(Glu) + NADP(+) = L-glutamyl-tRNA(Glu) + NADPH + H(+) [RHEA:12344]
Step 2 of 2: glutamate-1-semialdehyde 2,1-aminomutase (EC 5.4.3.8). Genes: hemL (KALB_8330, W5WME1)
  (S)-4-amino-5-oxopentanoate = 5-aminolevulinate [RHEA:14265]

Sub-pathway: coproporphyrinogen-III from 5-aminolevulinate
Step 1 of 4: porphobilinogen synthase (EC 4.2.1.24). Genes: KALB_8346 (W5WLJ3)
  2 5-aminolevulinate = porphobilinogen + 2 H2O + H(+) [RHEA:24064]
Step 4 of 4: uroporphyrinogen decarboxylase (EC 4.1.1.37). Genes: hemE (KALB_6808, W5WHW9)
  uroporphyrinogen III + 4 H(+) = coproporphyrinogen III + 4 CO2 [RHEA:19865]
